One subsystem of EMBL GEMs Paraburkholderia sprentiae WSM5005, a genome-scale metabolic model of Paraburkholderia sprentiae WSM5005: 7 reactions and 1 gene.
The model file names no subsystems; reactions are grouped by the subsystem or pathway that their identifiers have in BiGG, VMH, KEGG or MetaCyc, so a group may be only a fragment of its pathway.

1. FMN dependent monooxygenase  ethanesulfonate
   O2 + Ethanesulfonate + Flavin mononucleotide reduced → Acetaldehyde + FMN + H+ + H2O + Sulfite  (cytosol)
   Genes: WP_027197508.1

2. FmnRD dependent monooxygenase  methanesulfonate
   Methanesulfonate + O2 + Flavin mononucleotide reduced → Formaldehyde + FMN + H+ + H2O + Sulfite  (cytosol)
   Genes: WP_027197508.1

3. FMN dependent monooxygenase  butanesulfonate
   O2 + Butanesulfonate + Flavin mononucleotide reduced → Butanal + FMN + H+ + H2O + Sulfite  (cytosol)
   Genes: WP_027197508.1

4. FMN dependent monooxygenase  hexanesulfonate
   O2 + Flavin mononucleotide reduced + Hexanesulfonate → FMN + H+ + H2O + Sulfite + Hexanal  (cytosol)
   Genes: WP_027197508.1

5. FMN dependent monooxygenase  taurine
   O2 + Taurine + Flavin mononucleotide reduced → FMN + H+ + H2O + Sulfite + Aminoacetaldehyde  (cytosol)
   Genes: WP_027197508.1

6. FMN dependent monooxygenase  sulfoacetate
   O2 + Flavin mononucleotide reduced + Sulfoacetate → FMN + Glyoxylate + H+ + H2O + Sulfite  (cytosol)
   Genes: WP_027197508.1

7. FMN dependent monooxygenase  isethionate
   O2 + Flavin mononucleotide reduced + Isethionate → FMN + Glycolaldehyde + H+ + H2O + Sulfite  (cytosol)
   Genes: WP_027197508.1

Subsystem: Phosphate and sulfur